A KEGG organism pathway
Organism: Anopheles coluzzii (Eukaryotes > Animals > Insects > Diptera)
The steps and any description are KEGG's general ones. This genome's genes are matched to them by orthology.

Reaction sequence 1
1. alpha-D-Glucose => alpha-D-Glucose 6-phosphate. ATP + alpha-D-Glucose <=> ADP + alpha-D-Glucose 6-phosphate (R01786, EC 2.7.1.1). Catalysed by hexokinase: Hex-A (120960075). Alternatively: alpha-D-Glucose + ADP <=> alpha-D-Glucose 6-phosphate + AMP (R09085, EC 2.7.1.147). Catalysed by ADP-dependent glucokinase: 120950186.
2. alpha-D-Glucose 6-phosphate <=> D-Fructose 6-phosphate (R13199, EC 5.3.1.9). Catalysed by glucose-6-phosphate isomerase: Pgi (120957593).
3. D-Fructose 6-phosphate => D-Fructose 1,6-bisphosphate. ATP + D-Fructose 6-phosphate <=> ADP + D-Fructose 1,6-bisphosphate (R00756, EC 2.7.1.11). Catalysed by 6-phosphofructokinase 1: Pfk (120948545).
4. D-Fructose 1,6-bisphosphate <=> Glycerone phosphate + D-Glyceraldehyde 3-phosphate (R01068, EC 4.1.2.13). Catalysed by fructose-bisphosphate aldolase, class I: Ald1 (120953950).
5. Glycerone phosphate <=> D-Glyceraldehyde 3-phosphate. D-Glyceraldehyde 3-phosphate <=> Glycerone phosphate (R01015, EC 5.3.1.1). Catalysed by triosephosphate isomerase (TIM): Tpi (120961663).
6. D-Glyceraldehyde 3-phosphate <=> 3-Phospho-D-glyceroyl phosphate. D-Glyceraldehyde 3-phosphate + Orthophosphate + NAD+ <=> 3-Phospho-D-glyceroyl phosphate + NADH + H+ (R01061, EC 1.2.1.12). Catalysed by glyceraldehyde 3-phosphate dehydrogenase (phosphorylating): 120958972.
7. 3-Phospho-D-glyceroyl phosphate <=> 3-Phospho-D-glycerate. ATP + 3-Phospho-D-glycerate <=> ADP + 3-Phospho-D-glyceroyl phosphate (R01512, EC 2.7.2.3). Catalysed by phosphoglycerate kinase: Pgk (120957342).
8. 3-Phospho-D-glycerate <=> 2-Phospho-D-glycerate. 2-Phospho-D-glycerate <=> 3-Phospho-D-glycerate (R01518, EC 5.4.2.11). Catalysed by 2,3-bisphosphoglycerate-dependent phosphoglycerate mutase: 120951294, 120950099.
9. 2-Phospho-D-glycerate <=> Phosphoenolpyruvate. 2-Phospho-D-glycerate <=> Phosphoenolpyruvate + H2O (R00658, EC 4.2.1.11). Catalysed by enolase 1/2/3: Eno (120960123).
10. Phosphoenolpyruvate => Pyruvate. ATP + Pyruvate <=> ADP + Phosphoenolpyruvate (R00200, EC 2.7.1.40). Catalysed by pyruvate kinase: 120954020, 120954018.

Reaction sequence 2
1. Pyruvate + Thiamin diphosphate => 2-(alpha-Hydroxyethyl)thiamine diphosphate. Pyruvate + Thiamin diphosphate <=> 2-(alpha-Hydroxyethyl)thiamine diphosphate + CO2 (R00014, EC 1.2.4.1). Catalysed by pyruvate dehydrogenase E1 component subunit alpha: 120961532, 120947754, 120950629; pyruvate dehydrogenase E1 component subunit beta: Pdhb (120957258).
2. 2-(alpha-Hydroxyethyl)thiamine diphosphate + Enzyme N6-(lipoyl)lysine <=> [Dihydrolipoyllysine-residue acetyltransferase] S-acetyldihydrolipoyllysine + Thiamin diphosphate (R03270, EC 1.2.4.1). Catalysed by pyruvate dehydrogenase E1 component subunit alpha: 120961532, 120947754, 120950629; pyruvate dehydrogenase E1 component subunit beta: Pdhb.
3. [Dihydrolipoyllysine-residue acetyltransferase] S-acetyldihydrolipoyllysine <=> Acetyl-CoA + Enzyme N6-(dihydrolipoyl)lysine. Acetyl-CoA + Enzyme N6-(dihydrolipoyl)lysine <=> CoA + [Dihydrolipoyllysine-residue acetyltransferase] S-acetyldihydrolipoyllysine (R02569, EC 2.3.1.12). Catalysed by pyruvate dehydrogenase E2 component (dihydrolipoyllysine-residue acetyltransferase): muc (120955902).
* Alternative to steps 1-3: Pyruvate => Acetyl-CoA. Pyruvate + CoA + NAD+ <=> Acetyl-CoA + CO2 + NADH + H+ (R00209, EC 1.2.1.104). Catalysed by pyruvate dehydrogenase E1 component subunit alpha: 120961532, 120947754, 120950629; pyruvate dehydrogenase E1 component subunit beta: Pdhb; dihydrolipoyl dehydrogenase: 120955778; pyruvate dehydrogenase E2 component (dihydrolipoyllysine-residue acetyltransferase): muc.
4. Enzyme N6-(dihydrolipoyl)lysine <=> Enzyme N6-(lipoyl)lysine. Enzyme N6-(dihydrolipoyl)lysine + NAD+ <=> Enzyme N6-(lipoyl)lysine + NADH + H+ (R07618, EC 1.8.1.4). Catalysed by dihydrolipoyl dehydrogenase: 120955778.

Reaction sequence 3 (genes listed for only part of it)
1. Oxaloacetate => Phosphoenolpyruvate. GTP + Oxaloacetate <=> GDP + Phosphoenolpyruvate + CO2 (R00431, EC 4.1.1.32). Catalysed by phosphoenolpyruvate carboxykinase (GTP): Pepck1 (120949311). Alternatively: ITP + Oxaloacetate <=> IDP + Phosphoenolpyruvate + CO2 (R00726, EC 4.1.1.32). Catalysed by phosphoenolpyruvate carboxykinase (GTP): Pepck1.
2. Phosphoenolpyruvate <=> 2-Phospho-D-glycerate. Reaction R00658 (Eno), as in step 9 of reaction sequence 1.
3. 2-Phospho-D-glycerate <=> 3-Phospho-D-glycerate. Reaction R01518 (120951294, 120950099), as in step 8 of reaction sequence 1.
4. 3-Phospho-D-glycerate <=> 3-Phospho-D-glyceroyl phosphate. Reaction R01512 (Pgk), as in step 7 of reaction sequence 1.
5. 3-Phospho-D-glyceroyl phosphate <=> D-Glyceraldehyde 3-phosphate. Reaction R01061 (120958972), as in step 6 of reaction sequence 1.
6. D-Glyceraldehyde 3-phosphate <=> Glycerone phosphate. Reaction R01015 (Tpi), as in step 5 of reaction sequence 1.
7. Glycerone phosphate + D-Glyceraldehyde 3-phosphate <=> D-Fructose 1,6-bisphosphate. Reaction R01068 (Ald1), as in step 4 of reaction sequence 1.
8. D-Fructose 1,6-bisphosphate => D-Fructose 6-phosphate. Reaction R00762. No gene is listed for this step.

Further reactions
* alpha-D-Glucose <=> beta-D-Glucose (R01602, EC 5.1.3.3). Catalysed by aldose 1-epimerase: 120953562.
* beta-D-Glucose => beta-D-Glucose 6-phosphate. ATP + beta-D-Glucose <=> ADP + beta-D-Glucose 6-phosphate (R01600, EC 2.7.1.1). Catalysed by hexokinase: Hex-A.
* beta-D-Glucose <=> beta-D-Glucose 6-phosphate. beta-D-Glucose + ADP <=> beta-D-Glucose 6-phosphate + AMP (R09086, EC 2.7.1.147). Catalysed by ADP-dependent glucokinase: 120950186.
* alpha-D-Glucose 6-phosphate => alpha-D-Glucose. alpha-D-Glucose 6-phosphate + H2O <=> alpha-D-Glucose + Orthophosphate (R01788, EC 3.1.3.9). Catalysed by glucose-6-phosphatase: G6P (120958851).
* alpha-D-Glucose 6-phosphate <=> beta-D-Glucose 6-phosphate (R02739, EC 5.1.3.15, 5.3.1.9). Catalysed by glucose-6-phosphate 1-epimerase: 120957021; glucose-6-phosphate isomerase: Pgi.
* alpha-D-Glucose 6-phosphate <=> beta-D-Fructose 6-phosphate (R02740, EC 5.3.1.9). Catalysed by glucose-6-phosphate isomerase: Pgi.
* 2,3-Bisphospho-D-glycerate => 2-Phospho-D-glycerate. 2,3-Bisphospho-D-glycerate + H2O <=> 2-Phospho-D-glycerate + Orthophosphate (R09532, EC 3.1.3.80). Catalysed by multiple inositol-polyphosphate phosphatase / 2,3-bisphosphoglycerate 3-phosphatase: Mipp1 (120948682), Mipp2 (120949246).
* Acetate => Acetyl-CoA. ATP + Acetate + CoA <=> AMP + Diphosphate + Acetyl-CoA (R00235, EC 6.2.1.1). Catalysed by acetyl-CoA synthetase: AcCoAS (120949226).
* Acetaldehyde <=> Acetate. Acetaldehyde + NAD+ + H2O <=> Acetate + NADH + H+ (R00710, EC 1.2.1.3). Catalysed by aldehyde dehydrogenase (NAD+): Aldh (120948220), 120955602, 120950343; aldehyde dehydrogenase family 7 member A1: Aldh7A1 (120959177).
* Acetaldehyde <=> Acetate. Acetaldehyde + NADP+ + H2O <=> Acetate + NADPH + H+ (R00711, EC 1.2.1.5). Catalysed by aldehyde dehydrogenase (NAD(P)+): Aldh-III (120950851).
* (S)-Lactate <=> Pyruvate. (S)-Lactate + NAD+ <=> Pyruvate + NADH + H+ (R00703, EC 1.1.1.27). Catalysed by L-lactate dehydrogenase: 120950559.
* Ethanol <=> Acetaldehyde. Ethanol + NADP+ <=> Acetaldehyde + NADPH + H+ (R00746, EC 1.1.1.2). Catalysed by alcohol dehydrogenase (NADP+): 120948838.
* Ethanol <=> Acetaldehyde. Ethanol + NAD+ <=> Acetaldehyde + NADH + H+ (R00754, EC 1.1.1.1). Catalysed by S-(hydroxymethyl)glutathione dehydrogenase / alcohol dehydrogenase: Fdh (120957900).
* D-Glucose 1-phosphate <=> alpha-D-Glucose 6-phosphate (R00959, EC 5.4.2.2). Catalysed by phosphoglucomutase: Pgm1 (120949960).

Compounds on the reference map, across all species
Pyruvate; Acetyl-CoA; D-Glucose; Acetate; Oxaloacetate; Thiamin diphosphate; Phosphoenolpyruvate; Acetaldehyde; D-Fructose 6-phosphate; D-Glucose 1-phosphate; Glycerone phosphate; D-Glyceraldehyde 3-phosphate; (S)-Lactate; 3-Phospho-D-glycerate; beta-D-Glucose; 3-Phospho-D-glyceroyl phosphate; alpha-D-Glucose; D-Fructose 1,6-bisphosphate; Ethanol; 2-Phospho-D-glycerate; alpha-D-Glucose 6-phosphate; 2,3-Bisphospho-D-glycerate; beta-D-Glucose 6-phosphate; Salicin; 2-(alpha-Hydroxyethyl)thiamine diphosphate; Arbutin; Arbutin 6-phosphate; Salicin 6-phosphate; Enzyme N6-(lipoyl)lysine; Enzyme N6-(dihydrolipoyl)lysine; [Dihydrolipoyllysine-residue acetyltransferase] S-acetyldihydrolipoyllysine

The pathway described above: Glycolysis / Gluconeogenesis - Anopheles coluzzii
KEGG pathway acoz00010
Class: Metabolism > Carbohydrate metabolism

Glycolysis is the process of converting glucose into pyruvate and generating small amounts of ATP (energy) and NADH (reducing power). It is a central pathway that produces important precursor metabolites: six-carbon compounds of glucose-6P and fructose-6P and three-carbon compounds of glycerone-P, glyceraldehyde-3P, glycerate-3P, phosphoenolpyruvate, and pyruvate. Acetyl-CoA, another important precursor metabolite, is produced by oxidative decarboxylation of pyruvate. When the enzyme genes of this pathway are examined in completely sequenced genomes, the reaction steps of three-carbon compounds from glycerone-P to pyruvate form a conserved core module, which is found in almost all organisms and which sometimes contains operon structures in bacterial genomes. Gluconeogenesis is a synthesis pathway of glucose from noncarbohydrate precursors. It is essentially a reversal of glycolysis with minor variations of alternative paths.

Modules complete in this genome
* Glycolysis, core module involving three-carbon compounds (M00002)
* Glycolysis (Embden-Meyerhof pathway), glucose => pyruvate (M00001)
* Pyruvate oxidation, pyruvate => acetyl-CoA (M00307)

Related pathways
* Citrate cycle (TCA cycle); Pentose phosphate pathway; Starch and sucrose metabolism; Pyruvate metabolism; Propanoate metabolism
